One subsystem of EMBL GEMs Rhodonellum psychrophilum GCM71 DSM 17998, a genome-scale metabolic model of Rhodonellum psychrophilum GCM71 DSM 17998: 93 reactions and 46 genes.
The model file names no subsystems; reactions are grouped by the subsystem or pathway that their identifiers have in BiGG, VMH, KEGG or MetaCyc, so a group may be only a fragment of its pathway.

1. Adenylate kinase, EC 2.7.4.3
   AMP + ATP <-> 2 ADP  (cytosol)
   Genes: WP_019596790.1

2. Adentylate kinase (GTP), EC 2.7.4.4
   AMP + GTP <-> ADP + GDP  (cytosol)
   Genes: WP_019596790.1 or WP_019599321.1

3. Ap4A synthetase, EC 2.7.7
   2 ATP + H+ -> P1,P4-Bis(5'-adenosyl) tetraphosphate + Diphosphate  (cytosol)
   Genes: WP_019599279.1

4. Ap4A hydrolase, EC 3.6.1.41
   P1,P4-Bis(5'-adenosyl) tetraphosphate + H2O -> 2 ADP + 2 H+  (cytosol)

5. ATP amine hydrolysis (spontaneous), EC 3.5.4.18
   ATP + H+ + H2O -> ITP + Ammonium  (cytosol)
   Genes: none (spontaneous)

6. Adentylate kinase (ITP)
   AMP + ITP <-> ADP + IDP  (cytosol)
   Genes: WP_019596790.1

7. Nucleoside-triphosphatase (ITP), EC 3.6.1.5
   H2O + ITP -> H+ + IDP + Phosphate  (cytosol)
   Genes: WP_019595891.1 or WP_019596754.1

8. Nucleoside triphosphate pyrophosphorylase (itp), EC 3.6.1.8
   H2O + ITP -> H+ + IMP + Diphosphate  (cytosol)
   Genes: WP_019595840.1 or WP_019596486.1

9. 5'-nucleotidase (IMP), EC 3.1.3.5
   H2O + IMP -> Inosine + Phosphate  (cytosol)
   Genes: WP_019597207.1 or WP_026333544.1

10. Purine-nucleoside phosphorylase (Inosine), EC 2.4.2.15
   Inosine + Phosphate <-> Hypoxanthine + Alpha-D-Ribose 1-phosphate  (cytosol)
   Genes: WP_019599348.1 or WP_019599349.1

11. Hypoxanthine dehydrogenase, EC 1.17.1.4
   H2O + Hypoxanthine + NAD+ -> H+ + NADH + Xanthine  (cytosol)
   Genes: WP_019600291.1 or WP_019600298.1

12. Purine-nucleoside phosphorylase (Xanthosine), EC 2.4.2.1
   Phosphate + Xanthosine <-> Alpha-D-Ribose 1-phosphate + Xanthine  (cytosol)
   Genes: WP_019599348.1

13. Purine-nucleoside phosphorylase (Adenosine), EC 2.4.2.1
   Adenosine + Phosphate <-> Adenine + Alpha-D-Ribose 1-phosphate  (cytosol)
   Genes: WP_019596307.1 or WP_019599348.1 or WP_019599349.1

14. Adenine deaminase, EC 3.5.4.2
   Adenine + H+ + H2O -> Hypoxanthine + Ammonium  (cytosol)
   Genes: WP_019596261.1 or WP_019596812.1

15. Hypoxanthine phosphoribosyltransferase (Hypoxanthine), EC 2.4.2.8
   Hypoxanthine + 5-Phospho-alpha-D-ribose 1-diphosphate -> IMP + Diphosphate  (cytosol)
   Genes: WP_019596789.1

16. Purine-nucleoside phosphorylase (Deoxyinosine), EC 2.4.2.4
   Deoxyinosine + Phosphate <-> 2-Deoxy-D-ribose 1-phosphate + Hypoxanthine  (cytosol)
   Genes: WP_019599348.1

17. Deoxyuridine phosphorylase, EC 2.4.2.4
   Deoxyuridine + Phosphate <-> 2-Deoxy-D-ribose 1-phosphate + Uracil  (cytosol)
   Genes: WP_019596307.1 or WP_019599348.1

18. Purine-nucleoside phosphorylase (Deoxyadenosine), EC 2.4.2.1
   Deoxyadenosine + Phosphate <-> 2-Deoxy-D-ribose 1-phosphate + Adenine  (cytosol)
   Genes: WP_019596307.1 or WP_019599348.1 or WP_019599349.1

19. Purine-nucleoside phosphorylase (Deoxyguanosine), EC 2.4.2.4
   Deoxyguanosine + Phosphate <-> 2-Deoxy-D-ribose 1-phosphate + Guanine  (cytosol)
   Genes: WP_019599348.1 or WP_019599349.1

20. Thymidine phosphorylase, EC 2.4.2.4
   Phosphate + Thymidine <-> 2-Deoxy-D-ribose 1-phosphate + Thymine  (cytosol)

21. Guanine deaminase, EC 3.5.4.3
   Guanine + H+ + H2O -> Ammonium + Xanthine  (cytosol)
   Genes: WP_019598936.1

22. Xanthine dehydrogenase, EC 1.17.1.4
   H2O + NAD+ + Xanthine -> H+ + NADH + Urate  (cytosol)
   Genes: WP_019600291.1 or WP_019600298.1

23. Guanine phosphoribosyltransferase, EC 2.4.2.8
   Guanine + 5-Phospho-alpha-D-ribose 1-diphosphate -> GMP + Diphosphate  (cytosol)
   Genes: WP_019596789.1

24. Guanylate kinase (GMP:ATP), EC 2.7.4.8
   ATP + GMP <-> ADP + GDP  (cytosol)
   Genes: WP_019599321.1

25. 5'-nucleotidase (GMP), EC 3.1.3.5
   GMP + H2O -> Guanosine + Phosphate  (cytosol)
   Genes: WP_019597207.1 or WP_019599802.1 or WP_026333544.1

26. Purine-nucleoside phosphorylase (Guanosine), EC 2.4.2.15
   Guanosine + Phosphate <-> Guanine + Alpha-D-Ribose 1-phosphate  (cytosol)
   Genes: WP_019599348.1 or WP_019599349.1

27. Dihydrouracil dehydrogenase (NAD), EC 1.3.1.1
   5,6-dihydrouracil + NAD+ <-> H+ + NADH + Uracil  (cytosol)

28. Uracil phosphoribosyltransferase, EC 2.4.2.9
   5-Phospho-alpha-D-ribose 1-diphosphate + Uracil -> Diphosphate + UMP  (cytosol)
   Genes: WP_019596784.1 or WP_026333918.1

29. 5'-nucleotidase (UMP), EC 3.1.3.5
   H2O + UMP -> Phosphate + Uridine  (cytosol)
   Genes: WP_019597207.1 or WP_019599802.1 or WP_026333544.1 or WP_026333594.1

30. Uridine kinase  ATPUridine, EC 2.7.1.48
   ATP + Uridine -> ADP + H+ + UMP  (cytosol)
   Genes: WP_019596487.1

31. UMP kinase, EC 2.7.4.4
   ATP + UMP <-> ADP + UDP  (cytosol)
   Genes: WP_019596813.1 or WP_019596849.1

32. Uridine kinase (GTP:Uridine), EC 2.7.1.48
   GTP + Uridine -> GDP + H+ + UMP  (cytosol)
   Genes: WP_019596487.1

33. Cytosine deaminase, EC 3.5.4.1
   Cytosine + H+ + H2O -> Ammonium + Uracil  (cytosol)
   Genes: WP_019595853.1

34. Cytidylate kinase (CMP), EC 2.7.4.25
   ATP + CMP <-> ADP + CDP  (cytosol)
   Genes: WP_019596813.1

35. Nucleoside-diphosphate kinase (ATP:CDP), EC 2.7.4.6
   ATP + CDP <-> ADP + CTP  (cytosol)
   Genes: WP_022582155.1

36. Nucleoside-triphosphatase (CTP), EC 3.6.1.5
   CTP + H2O -> CDP + H+ + Phosphate  (cytosol)
   Genes: WP_019596754.1

37. Ribonucleoside-diphosphate reductase (CDP), EC 1.17.4.1
   CDP + Reduced thioredoxin -> DCDP + H2O + Oxidized thioredoxin  (cytosol)
   Genes: WP_019596828.1 or (WP_019600594.1 and WP_019600595.1) or (WP_019595890.1 and WP_019600594.1 and WP_019600595.1)

38. Cytidylate kinase (dCMP), EC 2.7.4.25
   ATP + DCMP <-> ADP + DCDP  (cytosol)
   Genes: WP_019596813.1

39. Nucleoside-diphosphate kinase (ATP:dCDP), EC 2.7.4.6
   ATP + DCDP <-> ADP + DCTP  (cytosol)
   Genes: WP_022582155.1

40. Nucleoside triphosphate pyrophosphorylase (dctp), EC 3.6.1.65
   DCTP + H2O -> DCMP + H+ + Diphosphate  (cytosol)
   Genes: WP_019595840.1

41. 5'-nucleotidase (dCMP), EC 3.1.3.89
   DCMP + H2O -> Deoxycytidine + Phosphate  (cytosol)
   Genes: WP_019599802.1 or WP_026333544.1

42. Deoxycytidine deaminase, EC 3.5.4.5
   Deoxycytidine + H+ + H2O -> Deoxyuridine + Ammonium  (cytosol)
   Genes: WP_019596772.1

43. Deoxyuridine kinase (ATP:Deoxyuridine), EC 2.7.1.21
   ATP + Deoxyuridine -> ADP + DUMP + H+  (cytosol)
   Genes: WP_019596231.1

44. 5'-nucleotidase (dUMP), EC 3.1.3.89
   DUMP + H2O -> Deoxyuridine + Phosphate  (cytosol)
   Genes: WP_019599802.1 or WP_026333544.1 or WP_026333594.1

45. Thymidylate synthase, EC 2.1.1.45
   DUMP + 5,10-Methylenetetrahydrofolate -> 7,8-Dihydrofolate + DTMP  (cytosol)
   Genes: WP_019599489.1

46. DTMP kinase, EC 2.7.4.9
   ATP + DTMP <-> ADP + DTDP  (cytosol)

47. Nucleoside-diphosphate kinase (ATP:dTDP), EC 2.7.4.6
   ATP + DTDP <-> ADP + DTTP  (cytosol)
   Genes: WP_022582155.1

48. Nucleoside triphosphate pyrophosphorylase (dttp), EC 3.6.1.19
   DTTP + H2O -> DTMP + H+ + Diphosphate  (cytosol)
   Genes: WP_019595840.1

49. 5'-nucleotidase (dTMP), EC 3.1.3.89
   DTMP + H2O -> Phosphate + Thymidine  (cytosol)
   Genes: WP_019599802.1 or WP_026333544.1 or WP_026333594.1

50. Thymidine kinase (ATP:thymidine), EC 2.7.1.21
   ATP + Thymidine -> ADP + DTMP + H+  (cytosol)
   Genes: WP_019596231.1

51. Uridylate kinase (dUMP), EC 2.7.4.9
   ATP + DUMP <-> ADP + DUDP  (cytosol)
   Genes: WP_019596813.1

52. Nucleoside-diphosphate kinase (ATP:dUDP), EC 2.7.4.6
   ATP + DUDP <-> ADP + DUTP  (cytosol)
   Genes: WP_022582155.1

53. DUTP diphosphatase, EC 3.6.1.23
   DUTP + H2O -> DUMP + H+ + Diphosphate  (cytosol)
   Genes: WP_019595840.1 or WP_019597900.1

54. Nucleoside triphosphate pyrophosphorylase (ctp), EC 3.6.1.8
   CTP + H2O -> CMP + H+ + Diphosphate  (cytosol)
   Genes: WP_019595840.1

55. Ribonucleoside triphosphate reductase  CTP, EC 1.17.4.2
   CTP + Reduced thioredoxin -> DCTP + H2O + Oxidized thioredoxin  (cytosol)
   Genes: WP_019595890.1

56. Diguanylate cyclase
   2 GTP -> 2 Diphosphate + Cyclic diguanosine monophosphate  (cytosol)
   Genes: WP_019596523.1 or WP_019596579.1 or WP_019596631.1 or WP_019598632.1 or WP_019598876.1 or WP_019599139.1

57. GTP amine hydrolysis (spontaneous)
   GTP + H+ + H2O -> Ammonium + XTP  (cytosol)
   Genes: none (spontaneous)

58. Nucleoside triphosphate pyrophosphorylase (xtp), EC 3.6.1.66
   H2O + XTP -> H+ + Diphosphate + Xanthosine 5'-phosphate  (cytosol)
   Genes: WP_019596486.1

59. 5'-nucleotidase (XMP), EC 3.1.3.5
   H2O + Xanthosine 5'-phosphate -> Phosphate + Xanthosine  (cytosol)
   Genes: WP_019597207.1 or WP_019599802.1 or WP_026333544.1

60. Linear diguanylate phosphodiesterase
   H2O + 5-Phosphoguanylyl(3->5)guanosine -> 2 GMP + H+  (cytosol)

61. Nucleoside-diphosphate kinase (ATP:GDP), EC 2.7.4.6
   ATP + GDP <-> ADP + GTP  (cytosol)
   Genes: WP_022582155.1

62. Nucleoside-diphosphate kinase (ATP:UDP), EC 2.7.4.6
   ATP + UDP <-> ADP + UTP  (cytosol)
   Genes: WP_022582155.1

63. Nucleoside triphosphate pyrophosphorylase (utp), EC 3.6.1.8
   H2O + UTP -> H+ + Diphosphate + UMP  (cytosol)
   Genes: WP_019595840.1

64. Ribonucleoside triphosphate reductase  UTP, EC 1.17.4.2
   Reduced thioredoxin + UTP -> DUTP + H2O + Oxidized thioredoxin  (cytosol)
   Genes: WP_019595890.1

65. Nicotinate-nucleotide adenylyltransferase, EC 2.7.7.18
   ATP + H+ + Nicotinate D-ribonucleotide <-> Deamino-NAD+ + Diphosphate  (cytosol)
   Genes: WP_019599320.1

66. 5'-nucleotidase (UMP), EC 3.1.3.5
   H2O + UMP -> Phosphate + Uridine  (periplasm)
   Genes: WP_019599802.1

67. 5'-nucleotidase (CMP), EC 3.1.3.91
   CMP + H2O -> Cytidine + Phosphate  (cytosol)
   Genes: WP_019597207.1 or WP_019599802.1 or WP_026333544.1

68. Cytidine deaminase, EC 3.5.4.5
   Cytidine + H+ + H2O -> Ammonium + Uridine  (cytosol)
   Genes: WP_019596772.1

69. ATP:cytidine 5'-phosphotransferase, EC 2.7.1.48
   ATP + Cytidine -> ADP + CMP + H+  (cytosol)
   Genes: WP_019596487.1

70. Cytidine kinase (GTP), EC 2.7.1.48
   Cytidine + GTP -> CMP + GDP + H+  (cytosol)
   Genes: WP_019596487.1

71. 5'-nucleotidase (AMP), EC 3.1.3.5
   AMP + H2O -> Adenosine + Phosphate  (cytosol)
   Genes: WP_019597207.1 or WP_019599802.1 or WP_026333544.1

72. Adenosine kinase, EC 2.7.1.74
   Adenosine + ATP -> ADP + AMP + H+  (cytosol)
   Genes: WP_019596790.1 or WP_019596906.1 or WP_019600272.1

73. 5'-nucleotidase (AMP), EC 3.1.3.5
   AMP + H2O -> Adenosine + Phosphate  (periplasm)
   Genes: WP_019599802.1

74. Nucleoside-triphosphatase (GTP), EC 3.6.5.6
   GTP + H2O -> GDP + H+ + Phosphate  (cytosol)
   Genes: WP_019596754.1

75. Nucleoside triphosphate pyrophosphorylase (gtp), EC 3.6.1.8
   GTP + H2O -> GMP + H+ + Diphosphate  (cytosol)
   Genes: WP_019595840.1

76. Nucleoside triphosphate pyrophosphorylase (atp), EC 3.6.1.8
   ATP + H2O -> AMP + H+ + Diphosphate  (cytosol)
   Genes: WP_019595840.1

77. Ribonucleoside-diphosphate reductase (ADP), EC 1.17.4.1
   ADP + Reduced thioredoxin -> DADP + H2O + Oxidized thioredoxin  (cytosol)
   Genes: WP_019596828.1 or (WP_019600594.1 and WP_019600595.1) or (WP_019595890.1 and WP_019600594.1 and WP_019600595.1)

78. Deoxyadenylate kinase, EC 2.7.4.3
   ATP + DAMP <-> ADP + DADP  (cytosol)
   Genes: WP_019596790.1 or WP_019597751.1

79. Nucleoside-diphosphate kinase (ATP:dADP), EC 2.7.4.6
   ATP + DADP <-> ADP + DATP  (cytosol)
   Genes: WP_022582155.1

80. DATP amine hydrolysis (spontaneous)
   DATP + H+ + H2O -> DITP + Ammonium  (cytosol)
   Genes: none (spontaneous)

81. Nucleoside triphosphate pyrophosphorylase (ditp), EC 3.6.1.66
   DITP + H2O -> DIMP + H+ + Diphosphate  (cytosol)
   Genes: WP_019595840.1 or WP_019596486.1

82. 5'-nucleotidase (dIMP)
   DIMP + H2O -> Deoxyinosine + Phosphate  (cytosol)

83. Nucleoside triphosphate pyrophosphorylase (datp), EC 3.6.1.19
   DATP + H2O -> DAMP + H+ + Diphosphate  (cytosol)
   Genes: WP_019595840.1

84. 5'-nucleotidase (dAMP), EC 3.1.3.89
   DAMP + H2O -> Deoxyadenosine + Phosphate  (cytosol)
   Genes: WP_019599802.1 or WP_026333544.1

85. Ribonucleoside-diphosphate reductase (GDP), EC 1.17.4.1
   GDP + Reduced thioredoxin -> DGDP + H2O + Oxidized thioredoxin  (cytosol)
   Genes: WP_019596828.1 or (WP_019600594.1 and WP_019600595.1) or (WP_019595890.1 and WP_019600594.1 and WP_019600595.1)

86. Deoxyguanylate kinase (dGMP:ATP), EC 2.7.4.8
   ATP + DGMP <-> ADP + DGDP  (cytosol)
   Genes: WP_019599321.1

87. Nucleoside-diphosphate kinase (ATP:dGDP), EC 2.7.4.6
   ATP + DGDP <-> ADP + DGTP  (cytosol)
   Genes: WP_022582155.1

88. Nucleoside triphosphate pyrophosphorylase (dgtp), EC 3.6.1.19
   DGTP + H2O -> DGMP + H+ + Diphosphate  (cytosol)
   Genes: WP_019595840.1

89. 5'-nucleotidase (dGMP), EC 3.1.3.89
   DGMP + H2O -> Deoxyguanosine + Phosphate  (cytosol)
   Genes: WP_019599802.1 or WP_026333544.1

90. Nucleoside triphosphate tripolyhydrolase, EC 3.1.5.1
   DGTP + H2O -> Deoxyguanosine + Inorganic triphosphate  (cytosol)
   Genes: WP_019596480.1

91. Ribonucleoside-diphosphate reductase (UDP), EC 1.17.4.1
   Reduced thioredoxin + UDP -> DUDP + H2O + Oxidized thioredoxin  (cytosol)
   Genes: WP_019596828.1 or (WP_019600594.1 and WP_019600595.1) or (WP_019595890.1 and WP_019600594.1 and WP_019600595.1)

92. Ribonucleoside triphosphate reductase  ATP, EC 1.17.4.2
   ATP + Reduced thioredoxin -> DATP + H2O + Oxidized thioredoxin  (cytosol)
   Genes: WP_019595890.1

93. Ribonucleoside triphosphate reductase  GTP, EC 1.17.4.2
   GTP + Reduced thioredoxin -> DGTP + H2O + Oxidized thioredoxin  (cytosol)
   Genes: WP_019595890.1

Subsystem: Nucleotide Salvage Pathway